Organism: Miscanthus sinensis
Source: MapMan bin assignment (PLAZA 5.0)

Genes assigned to this bin (2):
- Misin02G077400
- Misin01G077700

MapMan bin: Cell cycle organisation > cell cycle control > cyclin-dependent regulation > cyclin activities > cyclin (CYCH)
Identifier: 13.1.1.1.5
Parent bin: Cell cycle organisation > cell cycle control > cyclin-dependent regulation > cyclin activities
